Pathway: Sphingolipid metabolism - Gordonia otitidis
KEGG pathway goi00600
Organism: Gordonia otitidis (Prokaryotes > Bacteria > Actinomycetota > Gordonia)
Projected from a reference pathway through KEGG orthologs, so not all of it need apply to this organism.
Class: Metabolism > Lipid metabolism

[Reactions]
* N-Acylsphingosine => Sphingosine. N-Acylsphingosine + H2O <=> Fatty acid + Sphingosine (R01494, EC 3.5.1.23). Catalysed by neutral ceramidase: LK459_11310.
* Sphingosine 1-phosphate => Ethanolamine phosphate. Sphingosine 1-phosphate <=> Ethanolamine phosphate + Hexadecenal (R06516, EC 4.1.2.27). Catalysed by sphinganine-1-phosphate aldolase: LK459_20355.
* Dihydroceramide => Sphinganine. Dihydroceramide + H2O <=> Fatty acid + Sphinganine (R06518, EC 3.5.1.23). Catalysed by neutral ceramidase: LK459_11310.
* Sphinganine 1-phosphate => Ethanolamine phosphate. Sphinganine 1-phosphate <=> Ethanolamine phosphate + Hexadecanal (R02464, EC 4.1.2.27). Catalysed by sphinganine-1-phosphate aldolase: LK459_20355.
* Phytoceramide => Phytosphingosine. Phytoceramide + H2O <=> Fatty acid + Phytosphingosine (R06528, EC 3.5.1.23). Catalysed by neutral ceramidase: LK459_11310.
* Digalactosylceramide => Galactosylceramide. Digalactosylceramide + H2O <=> Galactosylceramide + D-Galactose (R04019, EC 3.2.1.22). Catalysed by alpha-galactosidase: LK459_17130.
* alpha-D-Galactosyl-(1->4)-beta-D-galactosyl-(1->4)-beta-D-glucosyl-(1<->1)-ceramide => Lactosylceramide. alpha-D-Galactosyl-(1->4)-beta-D-galactosyl-(1->4)-beta-D-glucosyl-(1<->1)-ceramide + H2O <=> D-Galactose + Lactosylceramide (R03618, EC 3.2.1.22). Catalysed by alpha-galactosidase: LK459_17130.
